L-tryptophan degradation via kynurenine pathway in Sarcophilus harrisii

Class: Amino-acid degradation. Proteins placed by automatic annotation (unreviewed entries).

Sub-pathway: L-kynurenine from L-tryptophan
Step 1 of 2: tryptophan 2,3-dioxygenase (EC 1.13.11.11). Genes: TDO2 (G3VJX9)
  L-tryptophan + O2 = N-formyl-L-kynurenine [RHEA:24536]
